L-threonine biosynthesis in Desulfatibacillum alkenivorans DSM 16219

Class: Amino-acid biosynthesis. Proteins placed by automatic annotation (unreviewed entries).

Sub-pathway: L-threonine from L-aspartate
Step 1 of 5: aspartate kinase (EC 2.7.2.4). Genes: SAMN02745216_03968 (A0A1M6URJ4)
  L-aspartate + ATP = 4-phospho-L-aspartate + ADP [RHEA:23776]
Step 2 of 5: aspartate-semialdehyde dehydrogenase (EC 1.2.1.11). Genes: asd (SAMN02745216_02103, A0A1M6LDC2)
  L-aspartate 4-semialdehyde + phosphate + NADP(+) = 4-phospho-L-aspartate + NADPH + H(+) [RHEA:24284]
Step 3 of 5: homoserine dehydrogenase (EC 1.1.1.3). Genes: SAMN02745216_04068 (A0A1M6V8C6)
  L-homoserine + NADP(+) = L-aspartate 4-semialdehyde + NADPH + H(+) [RHEA:15761]
Step 5 of 5: threonine synthase (EC 4.2.3.1). Genes: SAMN02745216_01959 (A0A1M6KPH0)
  O-phospho-L-homoserine + H2O = L-threonine + phosphate [RHEA:10840]
